Pathway: Butanoate metabolism - Scyliorhinus canicula (smaller spotted catshark)
KEGG pathway scau00650
Organism: Scyliorhinus canicula (smaller spotted catshark) (Eukaryotes > Animals > other Vertebrates > Cartilaginous fishes)
Derived from the reference map by orthology, which does not show that the pathway is active here.
Class: Metabolism > Carbohydrate metabolism

GABA (gamma-Aminobutyrate) shunt (module M00027, complete in this genome):
(1) L-Glutamate => 4-Aminobutanoate. L-Glutamate <=> 4-Aminobutanoate + CO2 (R00261, EC 4.1.1.15). Catalysed by glutamate decarboxylase: 119961926, gad3 (119965746), gad2 (119966453).
(2) 4-Aminobutanoate <=> Succinate semialdehyde. 4-Aminobutanoate + 2-Oxoglutarate <=> Succinate semialdehyde + L-Glutamate (R01648, EC 2.6.1.19). Catalysed by 4-aminobutyrate aminotransferase / (S)-3-amino-2-methylpropionate transaminase: abat (119979055).
(3) Succinate semialdehyde => Succinate. Succinate semialdehyde + NAD+ + H2O <=> Succinate + NADH + H+ (R00713, EC 1.2.1.24). Catalysed by succinate-semialdehyde dehydrogenase: aldh5a1 (119965928).

Ketone body biosynthesis, acetyl-CoA => acetoacetate/3-hydroxybutyrate/acetone (module M00088, partly present):
(1) Acetyl-CoA <=> Acetoacetyl-CoA. 2 Acetyl-CoA <=> CoA + Acetoacetyl-CoA (R00238, EC 2.3.1.9). Catalysed by acetyl-CoA C-acetyltransferase: acat2 (119969093), acat1 (119977284).
(2) Acetoacetyl-CoA + Acetyl-CoA => (S)-3-Hydroxy-3-methylglutaryl-CoA. (S)-3-Hydroxy-3-methylglutaryl-CoA + CoA <=> Acetyl-CoA + H2O + Acetoacetyl-CoA (R01978, EC 2.3.3.10). Catalysed by hydroxymethylglutaryl-CoA synthase: hmgcs1 (119970769).
(3) (S)-3-Hydroxy-3-methylglutaryl-CoA => Acetoacetate + Acetyl-CoA. (S)-3-Hydroxy-3-methylglutaryl-CoA <=> Acetyl-CoA + Acetoacetate (R01360, EC 4.1.3.4). Catalysed by hydroxymethylglutaryl-CoA lyase: 119967646, hmgcll1 (119967655), 119967682.
(4) Acetoacetate <=> (R)-3-Hydroxybutanoate. Reaction R01361. No gene is listed for this step.
(5) From the product of step 3: Acetoacetate => Acetone. Reaction R01366. No gene is listed for this step.

Further reactions:
- Acetoacetate => Acetoacetyl-CoA. ATP + Acetoacetate + CoA <=> AMP + Diphosphate + Acetoacetyl-CoA (R01357, EC 6.2.1.16). Catalysed by acetoacetyl-CoA synthetase: aacs (119962306).
- Butanoyl-CoA => Crotonoyl-CoA. Butanoyl-CoA + FAD <=> FADH2 + Crotonoyl-CoA (R01175, EC 1.3.8.1). Catalysed by butyryl-CoA dehydrogenase: acads (119963060).
- Crotonoyl-CoA <=> (S)-3-Hydroxybutanoyl-CoA. (S)-3-Hydroxybutanoyl-CoA <=> Crotonoyl-CoA + H2O (R03026, EC 4.2.1.17). Catalysed by enoyl-CoA hydratase: echs1 (119956078); enoyl-CoA hydratase / long-chain 3-hydroxyacyl-CoA dehydrogenase: 119967472.
- (S)-3-Hydroxybutanoyl-CoA <=> Acetoacetyl-CoA. (S)-3-Hydroxybutanoyl-CoA + NAD+ <=> Acetoacetyl-CoA + NADH + H+ (R01975, EC 1.1.1.35). Catalysed by 3-hydroxyacyl-CoA dehydrogenase: hadh (119963492).
- 2-Oxoglutarate => 2-Hydroxyglutarate. 2-Hydroxyglutarate + FAD <=> 2-Oxoglutarate + FADH2 (R03534, EC 1.1.99.2). Catalysed by 2-hydroxyglutarate dehydrogenase: l2hgdh (119953746).

Modules complete in this genome:
- GABA (gamma-Aminobutyrate) shunt (M00027)
